Galactose metabolism in Proteus mirabilis AOUC 001
Subsystem of AGORA2 Proteus mirabilis AOUC 001, a genome-scale metabolic model of Proteus mirabilis AOUC 001, version 2.01. It holds 5 reactions and 6 genes.
Reactions are grouped by the subsystem they have in other AGORA2 strains.

1. Galactokinase (GALK), EC 2.7.1.6
   ATP + D-Galactose => ADP + D-galactopyranose 1-phosphate + H+  (cytoplasm)
   Genes: Proteus_mirabilis_AOUC_001__.RAST.CDS.1020

2. Galactose-1-Phosphate Uridylyltransferase (GALT), EC 2.7.7.10, 2.7.7.64
   D-galactopyranose 1-phosphate + H+ + UTP <=> Diphosphate + UDP-D-galactose(2-)  (cytoplasm)
   Genes: Proteus_mirabilis_AOUC_001__.RAST.CDS.1019

3. UDPglucose 4-Epimerase (UDPG4E), EC 5.1.3.2
   UDPglucose <=> UDP-D-galactose(2-)  (cytoplasm)
   Genes: Proteus_mirabilis_AOUC_001__.RAST.CDS.1018

4. UTP-Glucose-1-Phosphate Uridylyltransferase (GALU), EC 2.7.7.9
   D-Glucose 1-phosphate + H+ + UTP <=> Diphosphate + UDPglucose  (cytoplasm)
   Genes: Proteus_mirabilis_AOUC_001__.RAST.CDS.1650 or Proteus_mirabilis_AOUC_001__.RAST.CDS.3933

5. Tagatose-bisphosphate aldolase (TGBPA), EC 4.1.2.40
   D-Tagatose 1,6-biphosphate <=> Dihydroxyacetone phosphate + Glyceraldehyde 3-phosphate  (cytoplasm)
   Genes: Proteus_mirabilis_AOUC_001__.RAST.CDS.823